D-ribose degradation in Orlajensenia leifsoniae

Class: Carbohydrate metabolism. Proteins placed by automatic annotation (unreviewed entries).

Sub-pathway: D-ribose 5-phosphate from beta-D-ribopyranose
Step 2 of 2: ribokinase (EC 2.7.1.15). Genes: rbsK (E4M00_10775, A0A4Y9R1A0)
  D-ribose + ATP = D-ribose 5-phosphate + ADP + H(+) [RHEA:13697]
